L-lysine biosynthesis via DAP pathway in Bacillus thuringiensis

Class: Amino-acid biosynthesis. Proteins placed by automatic annotation (unreviewed entries).

Sub-pathway: (S)-tetrahydrodipicolinate from L-aspartate
Step 1 of 4: aspartate kinase (EC 2.7.2.4). Genes: CAB88_08465 (A0A1B1L3W9), CAB88_19145 (A0A2B4B742)
  L-aspartate + ATP = 4-phospho-L-aspartate + ADP [RHEA:23776]
Step 2 of 4: aspartate-semialdehyde dehydrogenase (EC 1.2.1.11). Genes: asd (CAB88_19150, A0A0Q0WZH0), asd (CAB88_11750, A0A1W6WMD9)
  L-aspartate 4-semialdehyde + phosphate + NADP(+) = 4-phospho-L-aspartate + NADPH + H(+) [RHEA:24284]
Step 3 of 4: 4-hydroxy-tetrahydrodipicolinate synthase (EC 4.3.3.7). Genes: dapA (CAB88_19140, A0A0K0QFS5), CAB88_14435 (A0A1W6WPP0)
  L-aspartate 4-semialdehyde + pyruvate = (2S,4S)-4-hydroxy-2,3,4,5-tetrahydrodipicolinate + H2O + H(+) [RHEA:34171]
Step 4 of 4: 4-hydroxy-tetrahydrodipicolinate reductase (EC 1.17.1.8). Genes: dapB (CAB88_07295, A0A1B1L3A8)
  (S)-2,3,4,5-tetrahydrodipicolinate + NADP(+) + H2O = (2S,4S)-4-hydroxy-2,3,4,5-tetrahydrodipicolinate + NADPH + H(+) [RHEA:35331]
  (S)-2,3,4,5-tetrahydrodipicolinate + NAD(+) + H2O = (2S,4S)-4-hydroxy-2,3,4,5-tetrahydrodipicolinate + NADH + H(+) [RHEA:35323]

Sub-pathway: LL-2,6-diaminopimelate from (S)-tetrahydrodipicolinate (acetylase route)
Step 1 of 3: tetrahydrodipicolinate N-acetyltransferase (EC 2.3.1.89). Genes: dapH (CAB88_20365, A0A0G3E2S4)
  (S)-2,3,4,5-tetrahydrodipicolinate + acetyl-CoA + H2O = L-2-acetamido-6-oxoheptanedioate + CoA [RHEA:13085]
Step 3 of 3: N-acetyldiaminopimelate deacetylase (EC 3.5.1.47). Genes: CAB88_20360 (A0A1W6WRV7)
  N-acetyl-(2S,6S)-2,6-diaminopimelate + H2O = (2S,6S)-2,6-diaminopimelate + acetate [RHEA:20405]

Sub-pathway: DL-2,6-diaminopimelate from LL-2,6-diaminopimelate
Step 1 of 1: diaminopimelate epimerase (EC 5.1.1.7). Genes: dapF (CAB88_25785, A0A1B1LDZ0)
  (2S,6S)-2,6-diaminopimelate = meso-2,6-diaminopimelate [RHEA:15393]

Sub-pathway: L-lysine from DL-2,6-diaminopimelate
Step 1 of 1: diaminopimelate decarboxylase (EC 4.1.1.20). Genes: lysA (CAB88_06725, A0A142GD37)
  meso-2,6-diaminopimelate + H(+) = L-lysine + CO2 [RHEA:15101]
